A KEGG organism pathway
Organism: Daphnia pulex (common water flea) (Eukaryotes > Animals > other Arthropods > Crustaceans)
The steps and any description are KEGG's general ones. This genome's genes are matched to them by orthology.

Reactions
  L-Cysteine => 3-Sulfino-L-alanine. L-Cysteine + Oxygen <=> 3-Sulfino-L-alanine (R00893, EC 1.13.11.20). Catalysed by cysteine dioxygenase: DAPPUDRAFT_202397.
  L-Cysteate => Taurine. L-Cysteate <=> Taurine + CO2 (R01682, EC 4.1.1.15, 4.1.1.29). Catalysed by glutamate decarboxylase: DAPPUDRAFT_129671; sulfinoalanine decarboxylase / aspartate 1-decarboxylase: DAPPUDRAFT_114035, DAPPUDRAFT_236646, DAPPUDRAFT_301204.
  Taurine => 5-L-Glutamyl-taurine. (5-L-Glutamyl)-peptide + Taurine <=> Peptide + 5-L-Glutamyl-taurine (R01687, EC 2.3.2.2). Catalysed by gamma-glutamyltranspeptidase / glutathione hydrolase / leukotriene-C4 hydrolase: DAPPUDRAFT_200087, DAPPUDRAFT_226800, DAPPUDRAFT_258510, DAPPUDRAFT_300931, DAPPUDRAFT_57408, DAPPUDRAFT_57425.
  3-Sulfino-L-alanine => Hypotaurine. 3-Sulfino-L-alanine <=> Hypotaurine + CO2 (R02466, EC 4.1.1.15, 4.1.1.29). Catalysed by glutamate decarboxylase: DAPPUDRAFT_129671; sulfinoalanine decarboxylase / aspartate 1-decarboxylase: DAPPUDRAFT_114035, DAPPUDRAFT_236646, DAPPUDRAFT_301204.
  Cysteamine => Hypotaurine. Cysteamine + Oxygen <=> Hypotaurine (R02467, EC 1.13.11.19). Catalysed by cysteamine dioxygenase: DAPPUDRAFT_33990.

Name of this pathway: Taurine and hypotaurine metabolism - Daphnia pulex (common water flea)
KEGG pathway dpx00430
Class: Metabolism > Metabolism of other amino acids
